Organism: Homo sapiens
Evidence: text mining, prediction, high-throughput screens or automatic expansion of pathway diagrams; not curated as such by hand

Text-mined or predicted regulation:
Transcription factors without a cited paper, each regulates transcription of [this gene product]: CTCF [PAZAR, DoRothEA confidence D]

Target: PAGE2B
Identifier: Q5JRK9
Protein name: Putative G antigen family E member 3